A KEGG organism pathway
Organism: Bacteroides pectinophilus (Prokaryotes > Bacteria > Clostridia > unclassified Eubacteriales)
The steps and any description are KEGG's general ones. This genome's genes are matched to them by orthology.

Reaction sequence 1
1) D-Glucose 1-phosphate => dTDP-glucose. dTTP + D-Glucose 1-phosphate <=> Diphosphate + dTDP-glucose (R02328, EC 2.7.7.24). Catalysed by glucose-1-phosphate thymidylyltransferase: rfbA (NQ488_00195).
2) dTDP-glucose => dTDP-4-oxo-6-deoxy-D-glucose. dTDP-glucose <=> dTDP-4-oxo-6-deoxy-D-glucose + H2O (R06513, EC 4.2.1.46). Catalysed by dTDP-glucose 4,6-dehydratase: rfbB (NQ488_00200).
3) dTDP-4-oxo-6-deoxy-D-glucose <=> dTDP-4-dehydro-beta-L-rhamnose (R06514, EC 5.1.3.13). Catalysed by dTDP-4-dehydrorhamnose 3,5-epimerase: rfbC (NQ488_00210).
4) dTDP-4-dehydro-beta-L-rhamnose => dTDP-L-rhamnose. dTDP-L-rhamnose + NADP+ <=> dTDP-4-dehydro-beta-L-rhamnose + NADPH + H+ (R02777, EC 1.1.1.133). Catalysed by dTDP-4-dehydrorhamnose reductase: rfbD (NQ488_00205).

Further reactions
- D-Glucose 1-phosphate <=> D-Glucose 6-phosphate (R08639, EC 5.4.2.2). Catalysed by phosphoglucomutase: NQ488_02915.
- D-Glucose => D-Glucose 6-phosphate. ATP + D-Glucose <=> ADP + D-Glucose 6-phosphate (R00299, EC 2.7.1.2). Catalysed by glucokinase: NQ488_03260.

This pathway is Streptomycin biosynthesis - Bacteroides pectinophilus.
KEGG pathway bpen00521
Class: Metabolism > Biosynthesis of other secondary metabolites

Streptomycin is an aminocyclitol-aminoglycoside antibiotic produced by Streptomyces griseus. Streptomycin consists of aminocyclitol (streptidine), 6-deoxyhexose (streptose), and N-methyl-L-glucosamine moieties, which are formed by independent biosynthetic pathways. All of the moieties are derived from D-glucose. The streptidine moiety is synthesized via myo-inositol, which is then oxidized at C-1 and transaminated to give scyllo-inosamine. After phosphorylation, the compound is transamidinated by arginine. The same procedure is repeated at the C-3 position. The streptose moiety is made from D-glucose via a dTDP-glucose pathway. The exact biosynthetic route for the N-methyl-L-glucosamine moiety is unknown, though the biosynthetic gene cluster have been proposed.

Modules complete in this genome
- dTDP-L-Rha biosynthesis, Glc-1P => dTDP-L-Rha (M00793)
